Organism: Escherichia fergusonii ATCC 35469. Proteins placed by automatic annotation (unreviewed entries).

Other members. Genes: glgB (EFER_3409, B7LSE3)

Pathway: glycogen biosynthesis (glycan biosynthesis) in Escherichia fergusonii ATCC 35469.
